Organism: Staphylococcus argenteus. Proteins placed by automatic annotation (unreviewed entries).

Sub-pathway: D-ribose 5-phosphate from beta-D-ribopyranose
Step 1 of 2: D-ribose pyranase (EC 5.4.99.62). Genes: rbsD (BN1326_30127, A0A7U7PXI2)
  beta-D-ribopyranose = beta-D-ribofuranose [RHEA:25432]
Step 2 of 2: ribokinase (EC 2.7.1.15). Genes: rbsK (BN1326_30126, A0A7U7PX82)
  D-ribose + ATP = D-ribose 5-phosphate + ADP + H(+) [RHEA:13697]

Pathway: D-ribose degradation (carbohydrate metabolism) in Staphylococcus argenteus.
